Pathway: Taurine and hypotaurine metabolism - Hylemonella gracilis
KEGG pathway hgr00430
Organism: Hylemonella gracilis (Prokaryotes > Bacteria > Betaproteobacteria > Hylemonella)
Derived from the reference map by orthology, which does not show that the pathway is active here.
Class: Metabolism > Metabolism of other amino acids

Reactions
- 2-Oxoglutarate + Taurine => L-Glutamate + Sulfoacetaldehyde. Taurine + 2-Oxoglutarate <=> Sulfoacetaldehyde + L-Glutamate (R01684, EC 2.6.1.55). Catalysed by taurine---2-oxoglutarate transaminase: DW355_05075.
- Sulfoacetaldehyde => 2-Hydroxyethanesulfonate. Sulfoacetaldehyde + NADPH + H+ <=> 2-Hydroxyethanesulfonate + NADP+ (R02600, EC 1.1.1.313). Catalysed by sulfoacetaldehyde reductase: DW355_05040.
- Taurine => 5-L-Glutamyl-taurine. (5-L-Glutamyl)-peptide + Taurine <=> Peptide + 5-L-Glutamyl-taurine (R01687, EC 2.3.2.2). Catalysed by gamma-glutamyltranspeptidase / glutathione hydrolase: DW355_08425, DW355_11350, DW355_17550.
